One subsystem of AGORA2 Moraxella catarrhalis BC1, a genome-scale metabolic model of Moraxella catarrhalis BC1, version 2.01: 6 reactions and 8 genes.
Reactions are grouped by the subsystem they have in other AGORA2 strains.

- Acetyl-CoA + L-glutamate → N-acetyl-L-glutamate(2-) + CoA + H+ in the cytoplasm. N-acetylglutamate synthase (EC 2.3.1.1), encoded by 857576.3.560_1.peg.
- 2-acetamido-5-oxopentanoate + NADP+ + phosphate ⇌ N-acetyl-L-gamma-glutamyl phosphate(3-) + H+ + NADPH in the cytoplasm. N-acetyl-g-glutamyl-phosphate reductase (EC 1.2.1.38), encoded by 857576.3.762_5.peg.
- L-arginine + H2O → Ornithine + Urea in the cytoplasm. Arginase (EC 3.5.3.1), encoded by E9Q_RS03260 or WP_003667410.1.
- Carbamoyl phosphate + Ornithine ⇌ L-citrulline + H+ + phosphate in the cytoplasm. ornithine carbamoyltransferase (EC 2.1.3.3), encoded by 857576.3.1935_21.peg.
- H+ + Ornithine → CO2 + Putrescine in the cytoplasm. Ornithine Decarboxylase (EC 4.1.1.17), encoded by WP_003662214.1 or E9Q_RS02270 or lysA.
- L-Glutamate 5-semialdehyde → 1-Pyrroline-5-carboxylate + H2O + H+ in the cytoplasm. L-Glutamate 5-Semialdehyde Dehydratase (Spontaneous), no gene assigned.

Subsystem: Urea cycle